Purine nucleoside salvage in Salibacterium salarium

Class: Purine metabolism. Proteins placed by automatic annotation (unreviewed entries).

Member: purine-nucleoside phosphorylase (EC 2.4.2.1). Genes: D7Z54_18265 (A0A3R9P3B5), D7Z54_17690 (A0A3R9P630), D7Z54_17685 (A0A3R9PJC8), D7Z54_05575 (A0A3R9QP93), D7Z54_18270 (A0A3R9QRN9), D7Z54_05580 (A0A428N8B8)
  a purine 2'-deoxy-D-ribonucleoside + phosphate = a purine nucleobase + 2-deoxy-alpha-D-ribose 1-phosphate [RHEA:36431]
